Organism: Thermoanaerobacter thermohydrosulfuricus WC1. Proteins placed by automatic annotation (unreviewed entries).

Member: glycerol-3-phosphate dehydrogenase [NAD(P)(+)] (EC 1.1.1.94); glycerol-3-phosphate dehydrogenase (NAD(+)) (EC 1.1.1.8). Genes: gpsA (TthWC1_1628, M8DQR2)
  sn-glycerol 3-phosphate + NAD(+) = dihydroxyacetone phosphate + NADH + H(+) [RHEA:11092]
  sn-glycerol 3-phosphate + NADP(+) = dihydroxyacetone phosphate + NADPH + H(+) [RHEA:11096]

Pathway: glycerophospholipid metabolism (membrane lipid metabolism) in Thermoanaerobacter thermohydrosulfuricus WC1.
